L-glutamate biosynthesis II

Organism: Rosa chinensis
Source: RchinensisCyc enzyme list, placed on PMN pathways by enzyme name (computationally predicted pathway/genome database)

Reactions in order:
1. NAD(P)H + 2-oxoglutarate + ammonium + H+ <=> NAD(P)+ + H2O + L-glutamate (EC 1.4.1.3; GLUTAMATE-DEHYDROGENASE-NADP+-RXN)
   enzyme: glutamate dehydrogenase, encoded by RcHm_v2.0_Chr2g0142481, RcHm_v2.0_Chr2g0142511, RcHm_v2.0_Chr3g0497101, RcHm_v2.0_Chr1g0373211, RcHm_v2.0_Chr7g0205521

Genes (5): RcHm_v2.0_Chr2g0142481, RcHm_v2.0_Chr2g0142511, RcHm_v2.0_Chr3g0497101, RcHm_v2.0_Chr1g0373211, RcHm_v2.0_Chr7g0205521

Identifier: GLUTAMATE-SYN2-PWY
Pathway class: L-glutamate Biosynthesis
Evidence in the reference record: computational

Summary (from the reference record of this pathway):
Summary from MetaCyc: Glutamate is biosynthesized in the mitochondrion from the tricarboxylic acid (TCA) cycle intermediate α-ketoglutarate. As shown in this pathway, glutamate dehydrogenase NAD(P)+ produces glutamate by reductive amination of α-ketoglutarate with ammonia. Glutamate is a precursor of proline, ornithine, arginine and glutamine. Other reactions of glutamate biosynthesis are also found. In bacteria, glutamate dehydrogenase and glutamate synthase are both involved in ammonia assimilation. Glutamate synthase (NADPH) (see pathway glutamate biosynthesis I) is widespread in bacteria and is utilized at low concentrations of ammonia. Glutamate dehydrogenase (NADP+) (see pathway glutamate biosynthesis III) does not appear to operate when ammonia is scarce. In fungi and plants, glutamate synthase (NADH) is also involved in ammonia assimilation (see pathway glutamate biosynthesis IV). Plants and cyanobacteria [PMID 10898944] can use a ferredoxin-dependent glutamate synthase (see pathway glutamate biosynthesis V).
